L-proline biosynthesis in Litorivivens lipolytica

Class: Amino-acid biosynthesis. Proteins placed by automatic annotation (unreviewed entries).

Sub-pathway: L-glutamate 5-semialdehyde from L-glutamate
Step 1 of 2: glutamate 5-kinase (EC 2.7.2.11). Genes: proB (FHR99_001753, A0A7W4W623)
  L-glutamate + ATP = L-glutamyl 5-phosphate + ADP [RHEA:14877]
Step 2 of 2: glutamate-5-semialdehyde dehydrogenase (EC 1.2.1.41). Genes: proA (FHR99_001427, A0A7W4Z6T3)
  L-glutamate 5-semialdehyde + phosphate + NADP(+) = L-glutamyl 5-phosphate + NADPH + H(+) [RHEA:19541]

Sub-pathway: L-proline from L-glutamate 5-semialdehyde
Step 1 of 1: pyrroline-5-carboxylate reductase (EC 1.5.1.2). Genes: proC (FHR99_003039, A0A7W4W7J7)
  L-proline + NAD(+) = (S)-1-pyrroline-5-carboxylate + NADH + 2 H(+) [RHEA:14105]
  L-proline + NADP(+) = (S)-1-pyrroline-5-carboxylate + NADPH + 2 H(+) [RHEA:14109]
